# Thiamine metabolism - Nicotiana sylvestris (wood tobacco)
KEGG pathway nsy00730
Organism: Nicotiana sylvestris (wood tobacco) (Eukaryotes > Plants > Eudicots > Nightshade family)
Derived from the reference map by orthology, which does not show that the pathway is active here.
Class: Metabolism > Metabolism of cofactors and vitamins

[Thiamine biosynthesis, plants, AIR (+ NAD+) => TMP/thiamine/TPP (module M00897, complete in this genome)]
1) Glycine + NAD+ => ADP-5-ethyl-4-methylthiazole-2-carboxylate. NAD+ + Glycine + [Protein]-L-cysteine <=> ADP-5-ethyl-4-methylthiazole-2-carboxylate + Nicotinamide + [Protein]-dehydroalanine + 3 H2O (R10685, EC 2.4.2.60). Catalysed by cysteine-dependent adenosine diphosphate thiazole synthase: 104224143.
2) ADP-5-ethyl-4-methylthiazole-2-carboxylate => 2-(2-Carboxy-4-methylthiazol-5-yl)ethyl phosphate. Reaction R10711. No gene is listed for this step.
3) New starting compound: Aminoimidazole ribotide => 4-Amino-2-methyl-5-(phosphooxymethyl)pyrimidine. Aminoimidazole ribotide + S-Adenosyl-L-methionine <=> 4-Amino-2-methyl-5-(phosphooxymethyl)pyrimidine + 5'-Deoxyadenosine + L-Methionine + Formate + CO (R03472, EC 4.1.99.17). Catalysed by phosphomethylpyrimidine synthase: 104222981.
4) 4-Amino-2-methyl-5-(phosphooxymethyl)pyrimidine => 4-Amino-5-hydroxymethyl-2-methylpyrimidine diphosphate. ATP + 4-Amino-2-methyl-5-(phosphooxymethyl)pyrimidine <=> ADP + 4-Amino-5-hydroxymethyl-2-methylpyrimidine diphosphate (R04509, EC 2.7.4.7). Catalysed by hydroxymethylpyrimidine kinase / phosphomethylpyrimidine kinase / thiamine-phosphate diphosphorylase: 104218186.
5) 4-Amino-5-hydroxymethyl-2-methylpyrimidine diphosphate + 2-(2-Carboxy-4-methylthiazol-5-yl)ethyl phosphate => Thiamin monophosphate. 4-Amino-5-hydroxymethyl-2-methylpyrimidine diphosphate + 2-(2-Carboxy-4-methylthiazol-5-yl)ethyl phosphate <=> Thiamin monophosphate + Diphosphate + CO2 (R10712, EC 2.5.1.3). Catalysed by hydroxymethylpyrimidine kinase / phosphomethylpyrimidine kinase / thiamine-phosphate diphosphorylase: 104218186.
6) Thiamin monophosphate => Thiamine. Thiamin monophosphate + H2O <=> Thiamine + Orthophosphate (R02135, EC 3.1.3.100). Catalysed by ribosome biogenesis GTPase / thiamine phosphate phosphatase: 104217757; thiamine phosphate phosphatase / amino-HMP aminohydrolase: 104217591, 104222052, 104248763.
7) Thiamine => Thiamin diphosphate. ATP + Thiamine <=> AMP + Thiamin diphosphate (R00619, EC 2.7.6.2). Catalysed by thiamine pyrophosphokinase: 104224433, 104230727, 104231534.

[Thiamine salvage pathway, HMP/HET => TMP (module M00899, complete in this genome)]
1) 5-(2-Hydroxyethyl)-4-methylthiazole => 4-Methyl-5-(2-phosphooxyethyl)thiazole. ATP + 5-(2-Hydroxyethyl)-4-methylthiazole <=> ADP + 4-Methyl-5-(2-phosphooxyethyl)thiazole (R04448, EC 2.7.1.50). Catalysed by hydroxyethylthiazole kinase: 104211121.
2) New starting compound: 4-Amino-5-hydroxymethyl-2-methylpyrimidine => 4-Amino-2-methyl-5-(phosphooxymethyl)pyrimidine. ATP + 4-Amino-5-hydroxymethyl-2-methylpyrimidine <=> ADP + 4-Amino-2-methyl-5-(phosphooxymethyl)pyrimidine (R03471, EC 2.7.1.49). Catalysed by hydroxymethylpyrimidine kinase / phosphomethylpyrimidine kinase / thiamine-phosphate diphosphorylase: 104218186.
3) 4-Amino-2-methyl-5-(phosphooxymethyl)pyrimidine => 4-Amino-5-hydroxymethyl-2-methylpyrimidine diphosphate. Reaction R04509 (104218186), as in step 4 of module M00897.
4) 4-Amino-5-hydroxymethyl-2-methylpyrimidine diphosphate + 4-Methyl-5-(2-phosphooxyethyl)thiazole => Thiamin monophosphate. 4-Amino-5-hydroxymethyl-2-methylpyrimidine diphosphate + 4-Methyl-5-(2-phosphooxyethyl)thiazole <=> Diphosphate + Thiamin monophosphate (R03223, EC 2.5.1.3). Catalysed by hydroxymethylpyrimidine kinase / phosphomethylpyrimidine kinase / thiamine-phosphate diphosphorylase: 104218186.

[Further reactions]
- Thiamin diphosphate => Thiamin monophosphate. Thiamin diphosphate + H2O <=> Thiamin monophosphate + Orthophosphate (R00615, EC 3.6.1.15, 3.6.1.-). Catalysed by nucleoside-triphosphatase: 104240840; ribosome biogenesis GTPase / thiamine phosphate phosphatase: 104217757.
- Thiamin diphosphate => Thiamin triphosphate. Thiamin diphosphate + ADP <=> Thiamin triphosphate + AMP (R11319, EC 2.7.4.3). Catalysed by adenylate kinase: 104211400, 104223285, 104224313, 104225594, 104231798, 104239348, 104239971, 104240827.
- N-Formyl-4-amino-5-aminomethyl-2-methylpyrimidine => 4-Amino-5-aminomethyl-2-methylpyrimidine. N-Formyl-4-amino-5-aminomethyl-2-methylpyrimidine + H2O <=> 4-Amino-5-aminomethyl-2-methylpyrimidine + Formate (R11313, EC 3.5.1.-). Catalysed by formylaminopyrimidine deformylase / aminopyrimidine aminohydrolase: 104223624, 104233135.
- 4-Amino-5-aminomethyl-2-methylpyrimidine => 4-Amino-5-hydroxymethyl-2-methylpyrimidine. 4-Amino-5-aminomethyl-2-methylpyrimidine + H2O <=> 4-Amino-5-hydroxymethyl-2-methylpyrimidine + Ammonia (R09993, EC 3.5.99.-). Catalysed by formylaminopyrimidine deformylase / aminopyrimidine aminohydrolase: 104223624, 104233135; thiamine phosphate phosphatase / amino-HMP aminohydrolase: 104217591, 104222052, 104248763.
- D-Glyceraldehyde 3-phosphate + Pyruvate => 1-Deoxy-D-xylulose 5-phosphate. Pyruvate + D-Glyceraldehyde 3-phosphate <=> 1-Deoxy-D-xylulose 5-phosphate + CO2 (R05636, EC 2.2.1.7). Catalysed by 1-deoxy-D-xylulose-5-phosphate synthase: 104219310, 104240771, 104245631.
- [Enzyme]-cysteine + L-Cysteine => [Enzyme]-S-sulfanylcysteine. [Enzyme]-cysteine + L-Cysteine <=> [Enzyme]-S-sulfanylcysteine + L-Alanine (R07460, EC 2.8.1.7). Catalysed by cysteine desulfurase: 104239622.

[Modules complete in this genome]
- Thiamine biosynthesis, plants, AIR (+ NAD+) => TMP/thiamine/TPP (M00897)
- Thiamine salvage pathway, HMP/HET => TMP (M00899)
